Organism: Aspergillus saccharolyticus JOP 1030-1. Proteins placed by automatic annotation (unreviewed entries).

Sub-pathway: D-ribose 5-phosphate from D-ribulose 5-phosphate (non-oxidative stage)
Step 1 of 1: ribose-5-phosphate isomerase (EC 5.3.1.6). Genes: BP01DRAFT_418086 (A0A318Z5B2)
  aldehydo-D-ribose 5-phosphate = D-ribulose 5-phosphate [RHEA:14657]

Sub-pathway: D-glyceraldehyde 3-phosphate and beta-D-fructose 6-phosphate from D-ribose 5-phosphate and D-xylulose 5-phosphate (non-oxidative stage)
Step 2 of 3: transaldolase (EC 2.2.1.2). Genes: BP01DRAFT_303530 (A0A318Z746), BP01DRAFT_353073 (A0A318ZMP4), BP01DRAFT_353130 (A0A318ZWY7)
  D-sedoheptulose 7-phosphate + D-glyceraldehyde 3-phosphate = D-erythrose 4-phosphate + beta-D-fructose 6-phosphate [RHEA:17053]

Sub-pathway: D-ribulose 5-phosphate from D-glucose 6-phosphate (oxidative stage)
Step 1 of 3: glucose-6-phosphate dehydrogenase (NADP(+)) (EC 1.1.1.49); glucose-6-phosphate dehydrogenase [NAD(P)(+)] (EC 1.1.1.363). Genes: BP01DRAFT_354444 (A0A319AMZ9)
  D-glucose 6-phosphate + NADP(+) = 6-phospho-D-glucono-1,5-lactone + NADPH + H(+) [RHEA:15841]
Step 2 of 3: 6-phosphogluconolactonase (EC 3.1.1.31). Genes: BP01DRAFT_378616 (A0A318ZSA7)
  6-phospho-D-glucono-1,5-lactone + H2O = 6-phospho-D-gluconate + H(+) [RHEA:12556]
Step 3 of 3: phosphogluconate dehydrogenase (NADP(+)-dependent, decarboxylating) (EC 1.1.1.44). Genes: BP01DRAFT_357040 (A0A318ZCA9)
  6-phospho-D-gluconate + NADP(+) = D-ribulose 5-phosphate + CO2 + NADPH [RHEA:10116]

Sub-pathway: D-xylulose 5-phosphate from D-ribulose 5-phosphate (non-oxidative stage)
Step 1 of 1: ribulose-phosphate 3-epimerase (EC 5.1.3.1). Genes: BP01DRAFT_175114 (A0A318ZVE0)
  D-ribulose 5-phosphate = D-xylulose 5-phosphate [RHEA:13677]

Not placed at a step:
Member: S-methyl-5'-thioadenosine phosphorylase (EC 2.4.2.28). Genes: BP01DRAFT_416882 (A0A318ZK47)
  S-methyl-5'-thioadenosine + phosphate = 5-(methylsulfanyl)-alpha-D-ribose 1-phosphate + adenine [RHEA:11852]

Pathway: pentose phosphate pathway (carbohydrate degradation) in Aspergillus saccharolyticus JOP 1030-1.
